EMBL GEMs Thioalkalivibrio versutus D301: Amino acids and related molecules
Organism: Thioalkalivibrio versutus D301
5 reactions and 2 genes.
The model file names no subsystems; reactions are grouped by the subsystem or pathway that their identifiers have in BiGG, VMH, KEGG or MetaCyc, so a group may be only a fragment of its pathway.

- L-Glutamate + 3-(Imidazol-4-yl)-2-oxopropyl phosphate → 2-Oxoglutarate + H+ + L-Histidinol phosphate in the cytosol. Histidinol phosphate transaminase (EC 2.6.1.9), encoded by WP_018145709.1.
- O-Succinyl-L-homoserine + Methanethiol → H+ + L-Methionine + Succinate in the cytosol. O succinylhomoserine lyase  methanethiol (EC 4.2.99.9), no gene assigned.
- Hydrogen peroxide + L-Methionine → H2O + L Methionine S oxide in the cytosol. L methionine S oxide reductase  H2O2, encoded by WP_047251400.1.
- Reduced thioredoxin + L Methionine S oxide → H2O + L-Methionine + Oxidized thioredoxin in the cytosol. L methionine S oxide reductase  trdrd (EC 1.8.4.13, 1.8.4.14), encoded by WP_047251400.1.
- L-Aspartate + 2-keto-4-methylthiobutyrate → L-Methionine + Oxaloacetate in the cytosol. 2 keto 4 methylthiobutyrate transamination, no gene assigned.